(R)-pantothenate biosynthesis in Rhizobacter gummiphilus

Class: Cofactor biosynthesis. Proteins placed by automatic annotation (unreviewed entries).

Sub-pathway: (R)-pantoate from 3-methyl-2-oxobutanoate
Step 1 of 2: 3-methyl-2-oxobutanoate hydroxymethyltransferase (EC 2.1.2.11). Genes: panB (A4W93_07780, A0A1W6L6M1)
  (6R)-5,10-methylene-5,6,7,8-tetrahydrofolate + 3-methyl-2-oxobutanoate + H2O = 2-dehydropantoate + (6S)-5,6,7,8-tetrahydrofolate [RHEA:11824]
Step 2 of 2: 2-dehydropantoate 2-reductase (EC 1.1.1.169). Genes: A4W93_01835 (A0A1W6L3H6), A4W93_03005 (A0A1W6L447), A4W93_03575 (A0A1W6L4G5), A4W93_25250 (A0A1W6LFA5)
  (R)-pantoate + NADP(+) = 2-dehydropantoate + NADPH + H(+) [RHEA:16233]

Sub-pathway: beta-alanine from L-aspartate
Step 1 of 1: aspartate 1-decarboxylase (EC 4.1.1.11). Genes: panD (A4W93_02085, A0A1W6L3M3)
  L-aspartate + H(+) = beta-alanine + CO2 [RHEA:19497]

Sub-pathway: (R)-pantothenate from (R)-pantoate and beta-alanine
Step 1 of 1: pantoate--beta-alanine ligase (AMP-forming) (EC 6.3.2.1). Genes: panC (A4W93_07775, A0A1W6L666)
  (R)-pantoate + beta-alanine + ATP = (R)-pantothenate + AMP + diphosphate + H(+) [RHEA:10912]
